Cell wall organisation > pectin > rhamnogalacturonan II > biosynthesis > 2-keto-3-deoxymanno-octulosonic acid (KDO) biosynthesis > KDO-8-phosphate synthase
Citrus clementina, MapMan bin assignment (PLAZA 5.0)

Identifier: 21.3.3.1.2.2
Parent bin: Cell wall organisation > pectin > rhamnogalacturonan II > biosynthesis > 2-keto-3-deoxymanno-octulosonic acid (KDO) biosynthesis

Genes assigned to this bin (1):
- LOC18031288 (2-dehydro-3-deoxyphosphooctonate aldolase)
